Organism: Salibaculum griseiflavum. Proteins placed by automatic annotation (unreviewed entries).

Sub-pathway: L-glutamate from L-proline
Step 2 of 2: L-glutamate gamma-semialdehyde dehydrogenase (EC 1.2.1.88); proline dehydrogenase (EC 1.5.5.2). Genes: DFK10_12980 (A0A2V1P4A1)
  L-glutamate 5-semialdehyde + NAD(+) + H2O = L-glutamate + NADH + 2 H(+) [RHEA:30235]
  L-proline + a quinone = (S)-1-pyrroline-5-carboxylate + a quinol + H(+) [RHEA:23784]

Pathway: L-proline degradation into L-glutamate (amino-acid degradation) in Salibaculum griseiflavum.
